RBMX2
Organism: Homo sapiens

Predicted complexes listed under this subunit:
- RSBN1, RSBN1L, RBMX2 [hu.MAP2]
- NSD2, TAF1C, TAF1A, ZNF668, DDX52, RBMX2 [hu.MAP3]